Pyrimidine metabolism in Halalkalicoccus jeotgali B3
Subsystem of KBase model GCF_000196895.1, a genome-scale metabolic model of Halalkalicoccus jeotgali B3. It holds 41 reactions and 31 genes.
The model file names no subsystems; reactions are grouped by the subsystem or pathway that their identifiers have in BiGG, VMH, KEGG or MetaCyc, so a group may be only a fragment of its pathway.

1. ATP:CMP phosphotransferase, EC 2.7.4.14, 2.7.4.25
   ATP + CMP + H+ ⇌ ADP + CDP  (cytosol)
   Genes: cmk [HACJB3_RS05520]

2. 2'-Deoxycytidine diphosphate:oxidized-thioredoxin 2'-oxidoreductase, EC 1.17.4.1
   CDP + trdrd → H2O + dCDP + trdox  (cytosol)
   Genes: HACJB3_RS00830 or HACJB3_RS00825

3. ATP:dCDP phosphotransferase, EC 2.7.4.6
   ATP + dCDP ⇌ ADP + dCTP  (cytosol)
   Genes: ndk [HACJB3_RS08340]

4. dCTP aminohydrolase, EC 3.5.4.13
   H2O + H+ + dCTP → NH3 + dUTP  (cytosol)
   Genes: dcd [HACJB3_RS12530]

5. ATP:dUDP phosphotransferase, EC 2.7.4.6
   ATP + dUDP ⇌ ADP + dUTP  (cytosol)
   Genes: ndk [HACJB3_RS08340]

6. dUTP nucleotidohydrolase, EC 3.6.1.19, 3.6.1.23
   H2O + dUTP → PPi + 2 H+ + dUMP  (cytosol)
   Genes: HACJB3_RS12790

7. ATP:deoxyuridine 5'-phosphotransferase, EC 2.7.1.21
   ATP + Deoxyuridine ⇌ ADP + H+ + dUMP  (cytosol)
   Genes: HACJB3_RS08770

8. 2'-Deoxyuridine 5'-monophosphate phosphohydrolase, EC 3.1.3.5
   H2O + dUMP → Phosphate + Deoxyuridine  (cytosol)
   Genes: surE [HACJB3_RS07745]

9. 5,10-Methylenetetrahydrofolate:dUMP C-methyltransferase, EC 2.1.1.45
   5-10-Methylenetetrahydrofolate + dUMP → dTMP + Dihydrofolate  (cytosol)

10. ATP:thymidine 5'-phosphotransferase, EC 2.7.1.21
   ATP + Thymidine ⇌ ADP + H+ + dTMP  (cytosol)
   Genes: HACJB3_RS08770

11. ATP:dTMP phosphotransferase, EC 2.7.4.12, 2.7.4.13, 2.7.4.9
   ATP + H+ + dTMP ⇌ ADP + dTDP  (cytosol)
   Genes: HACJB3_RS02110 and tmk [HACJB3_RS04770]

12. ATP:dTDP phosphotransferase, EC 2.7.4.6
   ATP + dTDP ⇌ ADP + TTP  (cytosol)
   Genes: ndk [HACJB3_RS08340]

13. ATP:dCMP phosphotransferase, EC 2.7.4.14, 2.7.4.25
   ATP + H+ + dCMP ⇌ ADP + dCDP  (cytosol)
   Genes: cmk [HACJB3_RS05520]

14. NADPH:oxidized-thioredoxin oxidoreductase, EC 1.6.4.5, 1.8.1.9
   NADPH + H+ + trdox ⇌ NADP + trdrd  (cytosol)
   Genes: HACJB3_RS11555 and trxB [HACJB3_RS08965] and HACJB3_RS07575 and HACJB3_RS02430 and HACJB3_RS05140

15. 2'-Deoxyuridine 5'-diphosphate:oxidized-thioredoxin 2'-oxidoreductase, EC 1.17.4.1
   UDP + trdrd → H2O + dUDP + trdox  (cytosol)
   Genes: HACJB3_RS00830 or HACJB3_RS00825

16. ATP:CDP phosphotransferase, EC 2.7.4.6
   ATP + CDP ⇌ ADP + CTP  (cytosol)
   Genes: ndk [HACJB3_RS08340]

17. UTP:ammonia ligase(ADP-forming), EC 6.3.4.2
   ATP + NH3 + UTP ⇌ ADP + Phosphate + CTP + 2 H+  (cytosol)
   Genes: pyrG [HACJB3_RS06105]

18. CTP aminohydrolase, EC 3.5.4.13
   H2O + CTP + H+ → NH3 + UTP  (cytosol)
   Genes: dcd [HACJB3_RS12530]

19. UTP:L-glutamine amido-ligase (ADP-forming), EC 6.3.4.2
   H2O + ATP + L-Glutamine + UTP → ADP + Phosphate + L-Glutamate + CTP + 2 H+  (cytosol)
   Genes: pyrG [HACJB3_RS06105]

20. UTP:cytidine 5'-phosphotransferase, EC 2.7.1.48
   UTP + Cytidine ⇌ UDP + CMP + H+  (cytosol)
   Genes: udk [HACJB3_RS08535]

21. ATP:UDP phosphotransferase, EC 2.7.4.6
   ATP + UDP ⇌ ADP + UTP  (cytosol)
   Genes: ndk [HACJB3_RS08340]

22. Orotidine-5'-phosphate:diphosphate phospho-alpha-D-ribosyl-transferase, EC 2.4.2.10
   PRPP + Orotate → PPi + H+ + Orotidylic acid  (cytosol)
   Genes: pyrE [HACJB3_RS01430]

23. orotidine-5'-phosphate carboxy-lyase (UMP-forming), EC 4.1.1.23
   H+ + Orotidylic acid → CO2 + UMP  (cytosol)
   Genes: pyrF [HACJB3_RS04080]

24. GTP:uridine 5'-phosphotransferase, EC 2.7.1.48
   GTP + Uridine ⇌ GDP + H+ + UMP  (cytosol)
   Genes: udk [HACJB3_RS08535]

25. ATP:uridine 5'-phosphotransferase, EC 2.7.1.48
   ATP + Uridine ⇌ ADP + H+ + UMP  (cytosol)
   Genes: udk [HACJB3_RS08535]

26. ITP:uridine 5'-phosphotransferase, EC 2.7.1.48
   ITP + Uridine ⇌ H+ + IDP + UMP  (cytosol)
   Genes: udk [HACJB3_RS08535]

27. ITP:cytidine 5'-phosphotransferase, EC 2.7.1.48
   ITP + Cytidine ⇌ CMP + H+ + IDP  (cytosol)
   Genes: cmk [HACJB3_RS05520]

28. ATP:UMP phosphotransferase, EC 2.7.4.14, 2.7.4.22, 2.7.4.4
   ATP + H+ + UMP → ADP + UDP  (cytosol)

29. (S)-Dihydroorotate amidohydrolase, EC 3.5.2.3
   H2O + S-Dihydroorotate ⇌ H+ + N-Carbamoyl-L-aspartate  (cytosol)
   Genes: HACJB3_RS14375

30. GTP:cytidine 5'-phosphotransferase, EC 2.7.1.-, 2.7.1.48
   GTP + Cytidine ⇌ GDP + CMP + H+  (cytosol)
   Genes: udk [HACJB3_RS08535]

31. P1,P4-bis(5'-uridyl)-tetraphosphate uridylohydrolase, EC 3.6.1.17
   H2O + UppppU → UTP + H+ + UMP  (cytosol)
   Genes: HACJB3_RS00300

32. hydrogen-carbonate:L-glutamine amido-ligase (ADP-forming, carbamate-phosphorylating), EC 6.3.5.5
   H2O + 2 ATP + L-Glutamine + H2CO3 → 2 ADP + Phosphate + L-Glutamate + 2 H+ + Carbamoylphosphate  (cytosol)
   Genes: carB [HACJB3_RS06025] and carA [HACJB3_RS06040]

33. Carbamoyl-phosphate:L-aspartate carbamoyltransferase, EC 2.1.3.2
   L-Aspartate + Carbamoylphosphate → Phosphate + H+ + N-Carbamoyl-L-aspartate  (cytosol)
   Genes: pyrB [HACJB3_RS07650] or pyrI [HACJB3_RS07655]

34. ATP:cytidine 5'-phosphotransferase, EC 2.7.1.-, 2.7.1.213, 2.7.1.48
   ATP + Cytidine ⇌ ADP + CMP + H+  (cytosol)
   Genes: udk [HACJB3_RS08535]

35. Deoxycytidine aminohydrolase, EC 3.5.4.14, 3.5.4.5
   H2O + H+ + Deoxycytidine → NH3 + Deoxyuridine  (cytosol)
   Genes: cdd [HACJB3_RS10710]

36. 5,6-Dihydrouracil amidohydrolase, EC 3.5.2.2
   H2O + Hydrouracil → H+ + 3-Ureidopropanoate  (cytosol)
   Genes: HACJB3_RS15410

37. Cytidine aminohydrolase, EC 3.5.4.5
   H2O + H+ + Cytidine → NH3 + Uridine  (cytosol)
   Genes: cdd [HACJB3_RS10710]

38. Uridine:phosphate alpha-D-ribosyltransferase, EC 2.4.2.2, 2.4.2.3
   Phosphate + Uridine ⇌ Uracil + Ribose 1-phosphate  (cytosol)
   Genes: HACJB3_RS10715 and HACJB3_RS06255

39. uracil hydro-lyase (adding D-ribose 5-phosphate;pseudouridine-5'-phosphate-forming), EC 3.2.-.-, 4.2.1.70
   Uracil + ribose-5-phosphate → H2O + Pseudouridine 5'-phosphate  (cytosol)
   Genes: truA [HACJB3_RS04370]

40. UMP:diphosphate phospho-alpha-D-ribosyltransferase, EC 2.4.2.9
   Uracil + PRPP → PPi + H+ + UMP  (cytosol)
   Genes: upp [HACJB3_RS00350]

41. 5,6-Dihydrothymine amidohydrolase, EC 3.5.2.2
   H2O + Dihydrothymine → H+ + 3-Ureidoisobutyrate  (cytosol)
   Genes: HACJB3_RS15410

Genes: cmk, ndk, pyrF, pyrE, HACJB3_RS14375, udk, HACJB3_RS08770, truA, upp, pyrG, pyrB, pyrI, HACJB3_RS00300, dcd, carB, carA, HACJB3_RS10715, HACJB3_RS06255, cdd, HACJB3_RS15410, HACJB3_RS00830, HACJB3_RS00825, surE, HACJB3_RS12790, HACJB3_RS02110, tmk, HACJB3_RS11555, trxB, HACJB3_RS07575, HACJB3_RS02430, HACJB3_RS05140